EMBL GEMs Aromatoleum aromaticum EbN1: Valine, leucine, and isoleucine metabolism
Organism: Aromatoleum aromaticum EbN1
17 reactions and 17 genes.
The model file names no subsystems; reactions are grouped by the subsystem or pathway that their identifiers have in BiGG, VMH, KEGG or MetaCyc, so a group may be only a fragment of its pathway.

- H2O + (S)-3-Hydroxyisobutyryl-CoA → CoA + H+ + 3-Hydroxy-2-methylpropanoate in the cytosol. 3-hydroxyisobutyryl-CoA hydrolase (EC 3.1.2.4), no gene assigned.
- H+ + 2 Pyruvate → (S)-2-Acetolactate + CO2 in the cytosol. Acetolactate synthase (EC 2.2.1.6), encoded by (WP_011238494.1 and WP_011238495.1) or (WP_011239813.1 and WP_011239814.1).
- (R)-2,3-Dihydroxy-3-methylbutanoate + NADP+ ⇌ (S)-2-Acetolactate + H+ + NADPH in the cytosol. Ketol-acid reductoisomerase (2,3-dihydroxy-3-methylbutanoate) (EC 1.1.1.86), encoded by WP_011239815.1.
- O2 + 2 Isobutyryl-CoA → 2 H2O + 2 2-Methylprop-2-enoyl-CoA in the cytosol. Acyl CoA dehydrogenase  isobutyryl CoA (EC 1.3.99.2), encoded by WP_011236925.1.
- (R)-2,3-Dihydroxy-3-methylbutanoate → 3-Methyl-2-oxobutanoate + H2O in the cytosol. Dihydroxy-acid dehydratase (2,3-dihydroxy-3-methylbutanoate) (EC 4.2.1.9), encoded by WP_011235942.1 or WP_011236835.1 or WP_011239642.1.
- 3-Methyl-2-oxobutanoate + Acetyl-CoA + H2O → 3-Carboxy-3-hydroxy-4-methylpentanoate + CoA + H+ in the cytosol. 2-isopropylmalate synthase (EC 2.3.3.13), encoded by WP_011239827.1.
- 2-Isopropylmaleate + H2O ⇌ 3-Carboxy-3-hydroxy-4-methylpentanoate in the cytosol. 2-isopropylmalate hydratase (EC 4.2.1.33), encoded by WP_011238499.1 and WP_011238500.1.
- 2-Oxoglutarate + L-Valine ⇌ 3-Methyl-2-oxobutanoate + L-Glutamate in the cytosol. Valine transaminase (EC 2.6.1.6), encoded by WP_011236377.1.
- 2-Oxoglutarate + L-Isoleucine ⇌ (S)-3-Methyl-2-oxopentanoate + L-Glutamate in the cytosol. Isoleucine transaminase (EC 2.6.1.42), encoded by WP_011236377.1.
- 4-Methyl-2-oxopentanoate + L-Glutamate → 2-Oxoglutarate + L-Leucine in the cytosol. Leucine transaminase (irreversible) (EC 2.6.1.67), encoded by WP_011236165.1 or WP_011236377.1.
- 3-Carboxy-2-hydroxy-4-methylpentanoate + NAD+ → 3-Carboxy-4-methyl-2-oxopentanoate + H+ + NADH in the cytosol. 3-isopropylmalate dehydrogenase (EC 1.1.1.85), encoded by WP_011238501.1.
- 3-Carboxy-4-methyl-2-oxopentanoate + H+ → 4-Methyl-2-oxopentanoate + CO2 in the cytosol. 2-Oxo-4-methyl-3-carboxypentanoate decarboxylation (EC 1.1.1.85), spontaneous (no gene).
- 3-Carboxy-2-hydroxy-4-methylpentanoate ⇌ 2-Isopropylmaleate + H2O in the cytosol. 3-isopropylmalate dehydratase (EC 4.2.1.33), encoded by WP_011238499.1 and WP_011238500.1.
- L-Threonine → 2-Oxobutanoate + Ammonium in the cytosol. L-threonine deaminase (EC 4.3.1.19), encoded by WP_011237732.1 or WP_011237774.1.
- 2-Oxobutanoate + H+ + Pyruvate → (S)-2-Aceto-2-hydroxybutanoate + CO2 in the cytosol. 2-aceto-2-hydroxybutanoate synthase (EC 2.2.1.6), encoded by (WP_011238494.1 and WP_011238495.1) or (WP_011239813.1 and WP_011239814.1).
- (S)-2-Aceto-2-hydroxybutanoate + H+ + NADPH ⇌ (R)-2,3-Dihydroxy-3-methylpentanoate + NADP+ in the cytosol. Ketol-acid reductoisomerase (2-Acetolactate) (EC 1.1.1.86), encoded by WP_011239815.1.
- (R)-2,3-Dihydroxy-3-methylpentanoate → (S)-3-Methyl-2-oxopentanoate + H2O in the cytosol. Dihydroxy-acid dehydratase (2,3-dihydroxy-3-methylpentanoate) (EC 4.2.1.9), encoded by WP_011235942.1 or WP_011236835.1 or WP_011239642.1.